16S rRNA modification in Staphylospora marina SCSIO 07575

Genome GCF_003856495.1 (Bacilli); 11 of 16 orthologous groups present.

- RsmA, 16S rRNA A1518 and A1519 N6-dimethyltransferase RsmA/KsgA/DIM1 (COG0030; EC 2.1.1.182): EG886_RS00345 (WP_124726304.1, 294 aa)
  adenosine(1518)/adenosine(1519) in 16S rRNA + 4 S-adenosyl-L-methionine = N(6)-dimethyladenosine(1518)/N(6)-dimethyladenosine(1519) in 16S rRNA + 4 S-adenosyl-L-homocysteine + 4 H(+)
- RsmB, 16S rRNA C967 or C1407 C5-methylase, RsmB/RsmF family (COG0144; EC 2.1.1.176): EG886_RS04355 (WP_124726993.1, 460 aa), EG886_RS08100 (WP_124727665.1, 455 aa)
  cytidine(967) in 16S rRNA + S-adenosyl-L-methionine = 5-methylcytidine(967) in 16S rRNA + S-adenosyl-L-homocysteine + H(+)
- RsmC, 16S rRNA G1207 or 23S rRNA G1835 methylase RsmC/RlmG (COG2813; EC 2.1.1.172;EC 2.1.1.174): EG886_RS00835 (WP_124726389.1, 200 aa)
  guanosine(1207) in 16S rRNA + S-adenosyl-L-methionine = N(2)-methylguanosine(1207) in 16S rRNA + S-adenosyl-L-homocysteine + H(+); guanosine(1835) in 23S rRNA + S-adenosyl-L-methionine = N(2)-methylguanosine(1835) in 23S rRNA + S-adenosyl-L-homocysteine + H(+)
- RsmD, 16S rRNA G966 N2-methylase RsmD (COG0742; EC 2.1.1.171): EG886_RS07985 (WP_124727644.1, 191 aa)
  guanosine(966) in 16S rRNA + S-adenosyl-L-methionine = N(2)-methylguanosine(966) in 16S rRNA + S-adenosyl-L-homocysteine + H(+)
- RsmE, 16S rRNA U1498 N3-methylase RsmE (COG1385; EC 2.1.1.193): EG886_RS09095 (WP_124727840.1, 248 aa)
  uridine(1498) in 16S rRNA + S-adenosyl-L-methionine = N(3)-methyluridine(1498) in 16S rRNA + S-adenosyl-L-homocysteine + H(+)
- RsmG, 16S rRNA G527 N7-methylase RsmG (COG0357; EC 2.1.1.170): EG886_RS13240 (WP_124728585.1, 239 aa)
  guanosine(527) in 16S rRNA + S-adenosyl-L-methionine = N(7)-methylguanosine(527) in 16S rRNA + S-adenosyl-L-homocysteine
- RmsH, 16S rRNA C1402 N4-methylase RsmH (COG0275; EC 2.1.1.199): EG886_RS08385 (WP_124727716.1, 310 aa), EG886_RS10900 (WP_124728158.1, 198 aa)
  cytidine(1402) in 16S rRNA + S-adenosyl-L-methionine = N(4)-methylcytidine(1402) in 16S rRNA + S-adenosyl-L-homocysteine + H(+)
- RsmI, 16S rRNA C1402 (ribose-2'-O) methylase RsmI (COG0313; EC 2.1.1.198): EG886_RS00300 (WP_124726297.1, 292 aa)
  cytidine(1402) in 16S rRNA + S-adenosyl-L-methionine = 2'-O-methylcytidine(1402) in 16S rRNA + S-adenosyl-L-homocysteine + H(+)
- RimM, 16S rRNA maturation factor RimM (COG0806): EG886_RS07850 (WP_124727618.1, 177 aa)
- RsuA, 16S rRNA U516 or 23S rRNA U2605 pseudouridylate synthase RsuA (COG1187; EC 5.4.99.19): EG886_RS06030 (WP_124727290.1, 238 aa), EG886_RS06550 (WP_124727385.1, 245 aa)
  uridine(516) in 16S rRNA = pseudouridine(516) in 16S rRNA
- YbeY, 16S rRNA maturation RNase YbeY (COG0319): EG886_RS09005 (WP_124727823.1, 157 aa)
Not found in this genome: IMP4 (COG2136), Nop10 (COG2260), Tsr3 (COG2042), GAR1 (COG3277), RlmE (COG0293)
